Lipopolysaccharide biosynthesis - Burkholderia seminalis
KEGG pathway bsem00540
Organism: Burkholderia seminalis (Prokaryotes > Bacteria > Betaproteobacteria > Burkholderia)
Derived from the reference map by orthology, which does not show that the pathway is active here.
Class: Metabolism > Glycan biosynthesis and metabolism

[KDO2-lipid A biosynthesis, Raetz pathway, LpxL-LpxM type (module M00060, partly present)]
1. UDP-N-acetyl-alpha-D-glucosamine => UDP-3-O-(3-hydroxytetradecanoyl)-N-acetylglucosamine. (3R)-3-Hydroxytetradecanoyl-[acyl-carrier protein] + UDP-N-acetyl-alpha-D-glucosamine <=> Acyl-carrier protein + UDP-3-O-(3-hydroxytetradecanoyl)-N-acetylglucosamine (R04567, EC 2.3.1.129). Catalysed by UDP-N-acetylglucosamine acyltransferase: WJ12_10075.
2. UDP-3-O-(3-hydroxytetradecanoyl)-N-acetylglucosamine => UDP-3-O-(3-hydroxytetradecanoyl)-D-glucosamine. UDP-3-O-(3-hydroxytetradecanoyl)-N-acetylglucosamine + H2O <=> UDP-3-O-(3-hydroxytetradecanoyl)-D-glucosamine + Acetate (R04587, EC 3.5.1.108). Catalysed by UDP-3-O-[3-hydroxymyristoyl] N-acetylglucosamine deacetylase: WJ12_02470, WJ12_03525.
3. UDP-3-O-(3-hydroxytetradecanoyl)-D-glucosamine => UDP-2,3-bis(3-hydroxytetradecanoyl)glucosamine. UDP-3-O-(3-hydroxytetradecanoyl)-D-glucosamine + (3R)-3-Hydroxytetradecanoyl-[acyl-carrier protein] <=> UDP-2,3-bis(3-hydroxytetradecanoyl)glucosamine + Acyl-carrier protein (R04550, EC 2.3.1.191). Catalysed by UDP-3-O-[3-hydroxymyristoyl] glucosamine N-acyltransferase: WJ12_10085.
4. UDP-2,3-bis(3-hydroxytetradecanoyl)glucosamine => Lipid X. UDP-2,3-bis(3-hydroxytetradecanoyl)glucosamine + H2O <=> UMP + Lipid X (R04549, EC 3.6.1.54). Catalysed by UDP-2,3-diacylglucosamine hydrolase: WJ12_10505.
5. UDP-2,3-bis(3-hydroxytetradecanoyl)glucosamine + Lipid X => Lipid A disaccharide. UDP-2,3-bis(3-hydroxytetradecanoyl)glucosamine + Lipid X <=> UDP + Lipid A disaccharide (R04606, EC 2.4.1.182). Catalysed by lipid-A-disaccharide synthase: WJ12_10070.
6. Lipid A disaccharide => 2,3,2'3'-Tetrakis(3-hydroxytetradecanoyl)-D-glucosaminyl-1,6-beta-D-glucosamine 1,4'-bisphosphate. ATP + Lipid A disaccharide <=> ADP + 2,3,2'3'-Tetrakis(3-hydroxytetradecanoyl)-D-glucosaminyl-1,6-beta-D-glucosamine 1,4'-bisphosphate (R04657, EC 2.7.1.130). Catalysed by tetraacyldisaccharide 4'-kinase: WJ12_12785.
7. 2,3,2'3'-Tetrakis(3-hydroxytetradecanoyl)-D-glucosaminyl-1,6-beta-D-glucosamine 1,4'-bisphosphate => 3-Deoxy-D-manno-octulosonyl-lipid IV(A). 2,3,2'3'-Tetrakis(3-hydroxytetradecanoyl)-D-glucosaminyl-1,6-beta-D-glucosamine 1,4'-bisphosphate + CMP-3-deoxy-D-manno-octulosonate <=> 3-Deoxy-D-manno-octulosonyl-lipid IV(A) + CMP (R04658, EC 2.4.99.12). Catalysed by 3-deoxy-D-manno-octulosonic-acid transferase: WJ12_04100.
8. 3-Deoxy-D-manno-octulosonyl-lipid IV(A) => KDO2-lipid IVA. 3-Deoxy-D-manno-octulosonyl-lipid IV(A) + CMP-3-deoxy-D-manno-octulosonate <=> KDO2-lipid IVA + CMP (R05074, EC 2.4.99.13). Catalysed by 3-deoxy-D-manno-octulosonic-acid transferase: WJ12_04100.
9. KDO2-lipid IVA => Lauroyl-KDO2-lipid IV(A). Dodecanoyl-[acyl-carrier protein] + KDO2-lipid IVA <=> Lauroyl-KDO2-lipid IV(A) + Acyl-carrier protein (R05146, EC 2.3.1.241). Catalysed by Kdo2-lipid IVA lauroyltransferase/acyltransferase: WJ12_15445.
10. Lauroyl-KDO2-lipid IV(A) => KDO2-lipid A. Reaction R05075. No gene is listed for this step.

[Further reactions]
Lipid IVB => Deacyl-lipid IVB. Lipid IVB + H2O <=> Deacyl-lipid IVB + (R)-3-Hydroxymyristic acid (R12198, EC 3.1.1.-). Catalysed by lipid A 3-O-deacylase: WJ12_14140.
2,3,2'3'-Tetrakis(3-hydroxytetradecanoyl)-D-glucosaminyl-1,6-beta-D-glucosamine 1,4'-bisphosphate => Deacyl-lipid IVA. 2,3,2'3'-Tetrakis(3-hydroxytetradecanoyl)-D-glucosaminyl-1,6-beta-D-glucosamine 1,4'-bisphosphate + H2O <=> Deacyl-lipid IVA + (R)-3-Hydroxymyristic acid (R12199, EC 3.1.1.-). Catalysed by lipid A 3-O-deacylase: WJ12_14140.
KDO2-lipid A => (S)-2-Hydroxymyristate-modified lipid A. KDO2-lipid A + 2-Oxoglutarate + Oxygen <=> (S)-2-Hydroxymyristate-modified lipid A + Succinate + CO2 (R12210, EC 1.14.11.-). Catalysed by beta-hydroxylase: WJ12_25885.
D-Arabinose 5-phosphate => 3-Deoxy-D-manno-octulosonate 8-phosphate. 3-Deoxy-D-manno-octulosonate 8-phosphate + Orthophosphate <=> Phosphoenolpyruvate + D-Arabinose 5-phosphate + H2O (R03254, EC 2.5.1.55). Catalysed by 2-dehydro-3-deoxyphosphooctonate aldolase (KDO 8-P synthase): WJ12_10630, WJ12_18530.
3-Deoxy-D-manno-octulosonate 8-phosphate => 3-Deoxy-D-manno-octulosonate. 3-Deoxy-D-manno-octulosonate 8-phosphate + H2O <=> 3-Deoxy-D-manno-octulosonate + Orthophosphate (R03350, EC 3.1.3.45). Catalysed by 3-deoxy-D-manno-octulosonate 8-phosphate phosphatase (KDO 8-P phosphatase): WJ12_14000, WJ12_18525.
3-Deoxy-D-manno-octulosonate => CMP-3-deoxy-D-manno-octulosonate. CTP + 3-Deoxy-D-manno-octulosonate <=> Diphosphate + CMP-3-deoxy-D-manno-octulosonate (R03351, EC 2.7.7.38). Catalysed by 3-deoxy-manno-octulosonate cytidylyltransferase (CMP-KDO synthetase): WJ12_12795, WJ12_18520.
Sedoheptulose 7-phosphate <=> D-glycero-beta-D-manno-Heptose 7-phosphate (R05645, EC 5.3.1.28). Catalysed by D-sedoheptulose 7-phosphate isomerase: WJ12_01105.
D-glycero-beta-D-manno-Heptose 7-phosphate => D-glycero-beta-D-manno-Heptose 1,7-bisphosphate. ATP + D-glycero-beta-D-manno-Heptose 7-phosphate <=> ADP + D-glycero-beta-D-manno-Heptose 1,7-bisphosphate (R05646, EC 2.7.1.167). Catalysed by D-glycero-beta-D-manno-heptose-7-phosphate kinase: WJ12_04880.
D-glycero-beta-D-manno-Heptose 1,7-bisphosphate => D-glycero-beta-D-manno-Heptose 1-phosphate. D-glycero-beta-D-manno-Heptose 1,7-bisphosphate + H2O <=> D-glycero-beta-D-manno-Heptose 1-phosphate + Orthophosphate (R05647, EC 3.1.3.82). Catalysed by D-glycero-D-manno-heptose 1,7-bisphosphate phosphatase: WJ12_13525, WJ12_17130.
D-glycero-beta-D-manno-Heptose 1-phosphate => ADP-D-glycero-beta-D-manno-heptose. ATP + D-glycero-beta-D-manno-Heptose 1-phosphate <=> Diphosphate + ADP-D-glycero-beta-D-manno-heptose (R05644, EC 2.7.7.70). Catalysed by D-glycero-beta-D-manno-heptose 1-phosphate adenylyltransferase: WJ12_14610.
ADP-D-glycero-beta-D-manno-heptose <=> ADP-L-glycero-beta-D-manno-heptose (R05176, EC 5.1.3.20). Catalysed by ADP-L-glycero-D-manno-heptose 6-epimerase: WJ12_04885.
Sedoheptulose 7-phosphate <=> D-glycero-alpha-D-manno-Heptose 7-phosphate (R09769, EC 5.3.1.28). Catalysed by D-sedoheptulose 7-phosphate isomerase: WJ12_01105.
D-glycero-alpha-D-manno-Heptose 1,7-bisphosphate => D-glycero-alpha-D-manno-Heptose 1-phosphate. D-glycero-alpha-D-manno-Heptose 1,7-bisphosphate + H2O <=> D-glycero-alpha-D-manno-Heptose 1-phosphate + Orthophosphate (R09771, EC 3.1.3.83). Catalysed by D-glycero-D-manno-heptose 1,7-bisphosphate phosphatase: WJ12_13525, WJ12_17130.
Octadecanoyl-[acyl-carrier protein] + H. pylori KDO2-lipid IVA <=> Stearoyl-KDO2-lipid IVA + Acyl-carrier protein (R12193, EC 2.3.1.-). Catalysed by Kdo2-lipid IVA lauroyltransferase/acyltransferase: WJ12_15445.
D-Arabinose 5-phosphate <=> D-Ribulose 5-phosphate (R01530, EC 5.3.1.13). Catalysed by arabinose-5-phosphate isomerase: WJ12_13995, WJ12_18515.
3-Deoxy-D-manno-octulosonyl-lipid IV(A) + CMP-3-deoxy-D-manno-octulosonate <=> Di[3-deoxy-D-manno-octulosonyl]-lipid IV(A) + CMP (R06285, EC 2.4.99.13). Catalysed by 3-deoxy-D-manno-octulosonic-acid transferase: WJ12_04100.

[Other genes on the map]
WJ12_04090: lipopolysaccharide heptosyltransferase I [K02841; EC 2.4.99.23]
WJ12_04530: ADP-heptose--LPS heptosyltransferase [K02841; EC 2.4.99.23]
WJ12_13200: ADP-heptose--LPS heptosyltransferase [K02843; EC 2.4.99.24]
WJ12_11705: glycosyl transferase family 1 [K02849; EC 2.4.99.25]
WJ12_11700: polymerase [K02847; EC 2.4.99.26]
